Histidine metabolism - Actinomyces naeslundii
KEGG pathway ane00340
Organism: Actinomyces naeslundii (Prokaryotes > Bacteria > Actinomycetota > Actinomyces)
The steps and any description are KEGG's general ones. This genome's genes are matched to them by orthology.
Class: Metabolism > Amino acid metabolism

## Histidine biosynthesis, PRPP => histidine (module M00026, complete in this genome)
(1) 5-Phospho-alpha-D-ribose 1-diphosphate <=> 1-(5-Phospho-D-ribosyl)-ATP. 1-(5-Phospho-D-ribosyl)-ATP + Diphosphate <=> ATP + 5-Phospho-alpha-D-ribose 1-diphosphate (R01071, EC 2.4.2.17). Catalysed by ATP phosphoribosyltransferase: hisG (ATCC27039_09610).
(2) 1-(5-Phospho-D-ribosyl)-ATP => Phosphoribosyl-AMP. 1-(5-Phospho-D-ribosyl)-ATP + H2O <=> Phosphoribosyl-AMP + Diphosphate (R04035, EC 3.6.1.31). Catalysed by phosphoribosyl-ATP pyrophosphohydrolase: hisE (ATCC27039_09600).
(3) Phosphoribosyl-AMP => 5-(5-Phospho-D-ribosylaminoformimino)-1-(5-phosphoribosyl)-imidazole-4-carboxamide. Phosphoribosyl-AMP + H2O <=> 5-(5-Phospho-D-ribosylaminoformimino)-1-(5-phosphoribosyl)-imidazole-4-carboxamide (R04037, EC 3.5.4.19). Catalysed by phosphoribosyl-AMP cyclohydrolase: hisI (ATCC27039_08620).
(4) 5-(5-Phospho-D-ribosylaminoformimino)-1-(5-phosphoribosyl)-imidazole-4-carboxamide <=> N-(5'-Phospho-D-1'-ribulosylformimino)-5-amino-1-(5''-phospho-D-ribosyl)-4-imidazolecarboxamide (R04640, EC 5.3.1.16). Catalysed by phosphoribosyl isomerase A: hisA (ATCC27039_11990).
(5) N-(5'-Phospho-D-1'-ribulosylformimino)-5-amino-1-(5''-phospho-D-ribosyl)-4-imidazolecarboxamide => D-erythro-1-(Imidazol-4-yl)glycerol 3-phosphate. N-(5'-Phospho-D-1'-ribulosylformimino)-5-amino-1-(5''-phospho-D-ribosyl)-4-imidazolecarboxamide + L-Glutamine <=> D-erythro-1-(Imidazol-4-yl)glycerol 3-phosphate + 1-(5'-Phosphoribosyl)-5-amino-4-imidazolecarboxamide + L-Glutamate (R04558, EC 4.3.2.10). Catalysed by imidazole glycerol-phosphate synthase subunit HisF: hisF (ATCC27039_08580); imidazole glycerol-phosphate synthase subunit HisH: hisH (ATCC27039_12000).
(6) D-erythro-1-(Imidazol-4-yl)glycerol 3-phosphate => 3-(Imidazol-4-yl)-2-oxopropyl phosphate. D-erythro-1-(Imidazol-4-yl)glycerol 3-phosphate <=> 3-(Imidazol-4-yl)-2-oxopropyl phosphate + H2O (R03457, EC 4.2.1.19). Catalysed by imidazoleglycerol-phosphate dehydratase: hisB (ATCC27039_12030).
(7) 3-(Imidazol-4-yl)-2-oxopropyl phosphate <=> L-Histidinol phosphate. L-Histidinol phosphate + 2-Oxoglutarate <=> 3-(Imidazol-4-yl)-2-oxopropyl phosphate + L-Glutamate (R03243, EC 2.6.1.9). Catalysed by histidinol-phosphate aminotransferase: hisC (ATCC27039_12040), pat (ATCC27039_22150).
(8) L-Histidinol phosphate => L-Histidinol. L-Histidinol phosphate + H2O <=> L-Histidinol + Orthophosphate (R03013, EC 3.1.3.15). Catalysed by histidinol-phosphatase: ATCC27039_15750.
(9) L-Histidinol => L-Histidinal. L-Histidinol + NAD+ <=> L-Histidinal + NADH + H+ (R03012, EC 1.1.1.23). Catalysed by histidinol dehydrogenase: hisD (ATCC27039_12130).
(10) L-Histidinal => L-Histidine. L-Histidinal + H2O + NAD+ <=> L-Histidine + NADH + H+ (R01163, EC 1.1.1.23). Catalysed by histidinol dehydrogenase: hisD.

## Modules complete in this genome
* Histidine biosynthesis, PRPP => histidine (M00026)
